Organism: Nyssa sinensis. Proteins placed by automatic annotation (unreviewed entries).

Sub-pathway: L-homoserine from L-aspartate
Step 1 of 3: aspartate kinase (EC 2.7.2.4). Genes: F0562_034398 (A0A5J5AIL9), F0562_004767 (A0A5J5AIS3)
  L-aspartate + ATP = 4-phospho-L-aspartate + ADP [RHEA:23776]
Step 1 of 3: aspartate kinase (EC 2.7.2.4); homoserine dehydrogenase (EC 1.1.1.3). Genes: F0562_035097 (A0A5J5ACM7)
  L-aspartate + ATP = 4-phospho-L-aspartate + ADP [RHEA:23776]
  L-homoserine + NADP(+) = L-aspartate 4-semialdehyde + NADPH + H(+) [RHEA:15761]
Step 2 of 3: aspartate-semialdehyde dehydrogenase (EC 1.2.1.11). Genes: F0562_032519 (A0A5J5AU19)
  L-aspartate 4-semialdehyde + phosphate + NADP(+) = 4-phospho-L-aspartate + NADPH + H(+) [RHEA:24284]
Step 3 of 3: homoserine dehydrogenase (EC 1.1.1.3). Genes: F0562_001781 (A0A5J5C836)
  L-homoserine + NADP(+) = L-aspartate 4-semialdehyde + NADPH + H(+) [RHEA:15761]

Sub-pathway: L-methionine from L-homocysteine (MetE route)
Step 1 of 1: 5-methyltetrahydropteroyltriglutamate--homocysteine S-methyltransferase (EC 2.1.1.14). Genes: F0562_017293 (A0A5J4ZFV4), F0562_021870 (A0A5J5BLJ3), F0562_022419 (A0A5J5BRQ1)
  5-methyltetrahydropteroyltri-L-glutamate + L-homocysteine = tetrahydropteroyltri-L-glutamate + L-methionine [RHEA:21196]

Pathway: L-methionine biosynthesis via de novo pathway (amino-acid biosynthesis) in Nyssa sinensis.
